A KEGG organism pathway
Organism: Methanomethylovorans hollandica (Prokaryotes > Archaea > Methanobacteriota > Methanomethylovorans)
Projected from a reference pathway through KEGG orthologs, so not all of it need apply to this organism.

Genes
* Metho_0682: DNA primase [K02316; EC 2.7.7.101]
* Metho_2413: DNA primase [K02316; EC 2.7.7.101]
* Metho_1052: ribonuclease H, mammalian HI/archaeal HII subfamily [K03470; EC 3.1.26.4]
* Metho_2471: ribonuclease HIII [K03471; EC 3.1.26.4]
* Metho_0220: DNA polymerase elongation subunit (family B) [K02319; EC 2.7.7.7]
* Metho_2679: DNA polymerase elongation subunit (family B) [K02319; EC 2.7.7.7]
* Metho_0003: archaeal DNA polymerase II, small subunit/DNA polymerase delta, subunit B [K02323; EC 2.7.7.7]
* Metho_1664: DNA polymerase type II, large subunit [K02322; EC 2.7.7.7]
* Metho_0796: putative ATPase involved in replication control, Cdc46/Mcm family [K10726; EC 5.6.2.3]
* Metho_2482: putative ATPase involved in replication control, Cdc46/Mcm family [K10726; EC 5.6.2.3]
* Metho_0403: DNA primase, eukaryotic-type, small subunit, putative [K02683; EC 2.7.7.102]
* Metho_0459: DNA primase, large subunit [K18882]
* Metho_2417: single-stranded DNA-binding protein [K07466]
* Metho_0458: proliferating cell nuclear antigen PCNA [K04802]
* Metho_0419: DNA polymerase III, gamma/tau subunit [K04801]
* Metho_2075: DNA polymerase III, gamma/tau subunit [K04801]
* Metho_0659: DNA polymerase III, gamma/tau subunit [K04800]
* Metho_0147: flap structure-specific endonuclease [K04799; EC 3.1.-.-]
* Metho_1282: flap structure-specific endonuclease [K04799; EC 3.1.-.-]
* Metho_1681: ATP-dependent DNA ligase I [K10747; EC 6.5.1.1, 6.5.1.6, 6.5.1.7]

This pathway is DNA replication - Methanomethylovorans hollandica.
KEGG pathway mhz03030
Class: Genetic Information Processing > Replication and repair
